N-acetylmuramate degradation in Chitinophaga eiseniae

Class: Amino-sugar metabolism. Proteins placed by automatic annotation (unreviewed entries).

Member: N-acetylmuramic acid 6-phosphate etherase (EC 4.2.1.126). Genes: murQ (SAMN04488128_101634, A0A1T4LGR4), murQ (HGH91_23935, A0A847SU38)
  N-acetyl-D-muramate 6-phosphate + H2O = N-acetyl-D-glucosamine 6-phosphate + (R)-lactate [RHEA:26410]
